# Chromatin organisation > nucleosome remodeling > other chromatin remodeling activities > SSO1653-like group > chromatin remodeling factor (ERCC6)

Organism: Olea europaea
Source: MapMan bin assignment (PLAZA 5.0)

Genes assigned to this bin (3):
- Oeu005602.1
- Oeu009636.2
- Oeu039673.1

Identifier: 12.4.8.2.3
Parent bin: Chromatin organisation > nucleosome remodeling > other chromatin remodeling activities > SSO1653-like group
